Hydrogen sulfide biosynthesis in Roseimicrobium gellanilyticum

Class: Sulfur metabolism. Proteins placed by automatic annotation (unreviewed entries).

Sub-pathway: hydrogen sulfide from sulfite (NADPH route)
Step 1 of 1: assimilatory sulfite reductase (NADPH) (EC 1.8.1.2). Genes: cysI (DES53_1103, A0A366H9N0)
  hydrogen sulfide + 3 NADP(+) + 3 H2O = sulfite + 3 NADPH + 4 H(+) [RHEA:13801]
